L-proline biosynthesis in Anhinga anhinga

Class: Amino-acid biosynthesis. Proteins placed by automatic annotation (unreviewed entries).

Sub-pathway: L-glutamate 5-semialdehyde from L-glutamate
Step 2 of 2: glutamate-5-semialdehyde dehydrogenase (EC 1.2.1.41); glutamate 5-kinase (EC 2.7.2.11). Genes: Aldh18a1 (ANHANH_R14074, A0A851Q6R3)
  L-glutamate 5-semialdehyde + phosphate + NADP(+) = L-glutamyl 5-phosphate + NADPH + H(+) [RHEA:19541]
  L-glutamate + ATP = L-glutamyl 5-phosphate + ADP [RHEA:14877]

Sub-pathway: L-glutamate 5-semialdehyde from L-ornithine
Step 1 of 1: ornithine aminotransferase (EC 2.6.1.13). Genes: Oat (ANHANH_R10330, A0A851PME5)
  a 2-oxocarboxylate + L-ornithine = L-glutamate 5-semialdehyde + an L-alpha-amino acid [RHEA:13877]
  L-ornithine + 2-oxoglutarate = L-glutamate 5-semialdehyde + L-glutamate [RHEA:25160]

Sub-pathway: L-proline from L-glutamate 5-semialdehyde
Step 1 of 1: pyrroline-5-carboxylate reductase (EC 1.5.1.2). Genes: Pycr3 (ANHANH_R02616, A0A851QHY6)
  L-proline + NAD(+) = (S)-1-pyrroline-5-carboxylate + NADH + 2 H(+) [RHEA:14105]
  L-proline + NADP(+) = (S)-1-pyrroline-5-carboxylate + NADPH + 2 H(+) [RHEA:14109]
Step 1 of 1: pyrroline-5-carboxylate reductase (EC 1.5.1.2). Genes: Pycr2 (ANHANH_R07431, A0A851QF21)
  L-proline + NADP(+) = (S)-1-pyrroline-5-carboxylate + NADPH + 2 H(+) [RHEA:14109]
  L-proline + NAD(+) = (S)-1-pyrroline-5-carboxylate + NADH + 2 H(+) [RHEA:14105]
